A KEGG organism pathway
Organism: Enterococcus mundtii (Prokaryotes > Bacteria > Bacilli > Enterococcus)
Genes are placed on KEGG's reference pathway by orthology. The organism may not use every step.

## Genes
* EMQU_1455: choloylglycine hydrolase [K01442; EC 3.5.1.24]

This pathway is Secondary bile acid biosynthesis - Enterococcus mundtii.
KEGG pathway emu00121
Class: Metabolism > Lipid metabolism
